Purine catabolism in Filifactor alocis ATCC 35896
Subsystem of AGORA2 Filifactor alocis ATCC 35896, a genome-scale metabolic model of Filifactor alocis ATCC 35896, version 2.01. It holds 6 reactions and 14 genes.

1. Purine-Nucleoside Phosphorylase (Deoxyadenosine), EC 2.4.2.1
   2-deoxyadenosine + phosphate ⇌ 2-Deoxy-D-ribose 1-phosphate + Adenine  (cytosol)
   Genes: g.26890.CDS.1265 or g.26890.CDS.1790

2. Purine-Nucleoside Phosphorylase (Deoxyguanosine), EC 2.4.2.1, 2.4.2.4
   Deoxyguanosine + phosphate ⇌ 2-Deoxy-D-ribose 1-phosphate + Guanine  (cytosol)
   Genes: g.26890.CDS.1265 or g.26890.CDS.1790

3. Purine-Nucleoside Phosphorylase (Deoxyinosine), EC 2.4.2.1, 2.4.2.4
   Deoxyinosine + phosphate ⇌ 2-Deoxy-D-ribose 1-phosphate + Hypoxanthine  (cytosol)
   Genes: g.26890.CDS.1265 or g.26890.CDS.1790

4. Purine-Nucleoside Phosphorylase (Inosine), EC 2.4.2.1, 2.4.2.15
   Inosine + phosphate ⇌ Hypoxanthine + alpha-D-Ribose 1-phosphate  (cytosol)
   Genes: g.26890.CDS.1265 or g.26890.CDS.1790

5. Purine-Nucleoside Phosphorylase (Guanosine), EC 2.4.2.1, 2.4.2.15
   Guanosine + phosphate ⇌ Guanine + alpha-D-Ribose 1-phosphate  (cytosol)
   Genes: g.26890.CDS.1790 or g.26890.CDS.1265

6. Xanthine phosphoribosyltransferase, reversible, EC 2.4.2.22, 2.4.2.8
   Diphosphate + Xanthosine 5-phosphate ⇌ 5-Phospho-alpha-D-ribose 1-diphosphate + Xanthine  (cytosol)
   Genes: g.26890.CDS.449 or g.26890.CDS.986 or g.26890.CDS.1711 or g.26890.CDS.1589 or g.26890.CDS.426 or g.26890.CDS.1605 or g.26890.CDS.802 or g.26890.CDS.282 or g.26890.CDS.555 or g.26890.CDS.598 or g.26890.CDS.890 or g.26890.CDS.402